Organism: Setaria viridis
Source: MapMan bin assignment (PLAZA 5.0)

Genes assigned to this bin (11):
- LOC117842099 (E3 ubiquitin-protein ligase RSL1)
- LOC117842574 (uncharacterized LOC117842574)
- LOC117843293 (uncharacterized LOC117843293)
- LOC117846455 (E3 ubiquitin-protein ligase RSL1)
- LOC117848560 (E3 ubiquitin-protein ligase RSL1)
- LOC117850304 (E3 ubiquitin-protein ligase RSL1)
- LOC117860288 (E3 ubiquitin-protein ligase RSL1)
- LOC117861892 (uncharacterized LOC117861892)
- LOC117861893 (E3 ubiquitin-protein ligase RSL1)
- Sevir.5G058500
- Sevir.8G001400

MapMan bin: Protein homeostasis > ubiquitin-proteasome system > ubiquitin-fold protein conjugation > ubiquitin conjugation (ubiquitylation) > ubiquitin-ligase E3 activities > RBR-type E3 ligase activities > plant-specific E3 ubiquitin ligase (RSL/RFA)
Identifier: 19.2.2.1.4.4.4
Parent bin: Protein homeostasis > ubiquitin-proteasome system > ubiquitin-fold protein conjugation > ubiquitin conjugation (ubiquitylation) > ubiquitin-ligase E3 activities > RBR-type E3 ligase activities
